Polypeptide chain elongation in Tepidanaerobacter acetatoxydans Re1

Class: Protein biosynthesis. Proteins placed by automatic annotation (unreviewed entries).

Other members. Genes: efp (TEPIRE1_1520, F4LVG9)
